Pyrimidine metabolism - Pyrococcus yayanosii
KEGG pathway pya00240
Organism: Pyrococcus yayanosii (Prokaryotes > Archaea > Methanobacteriota > Pyrococcus)
The steps and any description are KEGG's general ones. This genome's genes are matched to them by orthology.
Class: Metabolism > Nucleotide metabolism

## Pyrimidine ribonucleotide biosynthesis, UMP => UDP/UTP,CDP/CTP (module M00052, complete in this genome)
1) UMP <=> UDP. ATP + UMP <=> ADP + UDP (R00158, EC 2.7.4.22). Catalysed by uridylate kinase: PYCH_03180.
2) UDP <=> UTP. ATP + UDP <=> ADP + UTP (R00156, EC 2.7.4.6). Catalysed by nucleoside-diphosphate kinase: PYCH_02770.
3) UTP => CTP. ATP + UTP + Ammonia <=> ADP + Orthophosphate + CTP (R00571, EC 6.3.4.2). Catalysed by CTP synthase: PYCH_01230. Alternatively: ATP + UTP + L-Glutamine + H2O <=> ADP + Orthophosphate + CTP + L-Glutamate (R00573, EC 6.3.4.2). Catalysed by CTP synthase: PYCH_01230.
4) CTP <=> CDP. ATP + CDP <=> ADP + CTP (R00570, EC 2.7.4.6). Catalysed by nucleoside-diphosphate kinase: PYCH_02770.

## De novo pyrimidine biosynthesis, glutamine (+ PRPP) => UMP (module M00051, partly present)
1) L-Glutamine => Carbamoyl phosphate. Reaction R00575. No gene is listed for this step.
2) Carbamoyl phosphate => N-Carbamoyl-L-aspartate. Carbamoyl phosphate + L-Aspartate <=> Orthophosphate + N-Carbamoyl-L-aspartate (R01397, EC 2.1.3.2). Catalysed by aspartate carbamoyltransferase catalytic subunit: PYCH_07500; aspartate carbamoyltransferase regulatory subunit: PYCH_07510.
3) N-Carbamoyl-L-aspartate <=> (S)-Dihydroorotate. (S)-Dihydroorotate + H2O <=> N-Carbamoyl-L-aspartate (R01993, EC 3.5.2.3). Catalysed by dihydroorotase: PYCH_15840.
4) (S)-Dihydroorotate <=> Orotate. (S)-Dihydroorotate + NAD+ <=> Orotate + H+ + NADH (R01869, EC 1.3.1.14). Catalysed by dihydroorotate dehydrogenase electron transfer subunit: PYCH_15830; dihydroorotate dehydrogenase (NAD+) catalytic subunit: PYCH_07590.
5) Orotate + 5-Phospho-alpha-D-ribose 1-diphosphate <=> Orotidine 5'-phosphate. Orotidine 5'-phosphate + Diphosphate <=> Orotate + 5-Phospho-alpha-D-ribose 1-diphosphate (R01870, EC 2.4.2.10). Catalysed by orotate phosphoribosyltransferase: PYCH_05970.
6) Orotidine 5'-phosphate => UMP. Orotidine 5'-phosphate <=> UMP + CO2 (R00965, EC 4.1.1.23). Catalysed by orotidine-5'-phosphate decarboxylase: PYCH_02960.

## Pyrimidine deoxyribonucleotide biosynthesis, UDP => dTTP (module M00938, partly present)
1) UDP => dUDP. dUDP + Thioredoxin disulfide + H2O <=> Thioredoxin + UDP (R02018, EC 1.17.4.1). Catalysed by ribonucleoside-diphosphate reductase alpha chain: PYCH_15980.
2) dUDP <=> dUTP. ATP + dUDP <=> ADP + dUTP (R02331, EC 2.7.4.6). Catalysed by nucleoside-diphosphate kinase: PYCH_02770.
3) dUTP => dUMP. Reaction R02100. No gene is listed for this step.
4) dUMP => dTMP. 5,10-Methylenetetrahydrofolate + dUMP + NADPH + H+ <=> Tetrahydrofolate + dTMP + NADP+ (R06613, EC 2.1.1.148). Catalysed by thymidylate synthase (FAD): PYCH_07100.
5) dTMP => dTDP. ATP + dTMP <=> ADP + dTDP (R02094, EC 2.7.4.9). Catalysed by dTMP kinase: PYCH_02210.
6) dTDP <=> dTTP. ATP + dTDP <=> ADP + dTTP (R02093, EC 2.7.4.6). Catalysed by nucleoside-diphosphate kinase: PYCH_02770.

## Deoxyribonucleotide biosynthesis, ADP/GDP/CDP/UDP => dATP/dGTP/dCTP/dUTP (module M00053, partly present)
1) ADP => dADP. dADP + Thioredoxin disulfide + H2O <=> Thioredoxin + ADP (R02017, EC 1.17.4.1). Catalysed by ribonucleoside-diphosphate reductase alpha chain: PYCH_15980.
2) dADP => dATP. ATP + dADP <=> ADP + dATP (R01137, EC 2.7.4.6). Catalysed by nucleoside-diphosphate kinase: PYCH_02770.
3) New starting compound: GDP => dGDP. dGDP + Thioredoxin disulfide + H2O <=> GDP + Thioredoxin (R02019, EC 1.17.4.1). Catalysed by ribonucleoside-diphosphate reductase alpha chain: PYCH_15980.
4) dGDP => dGTP. ATP + dGDP <=> ADP + dGTP (R01857, EC 2.7.4.6). Catalysed by nucleoside-diphosphate kinase: PYCH_02770.
5) New starting compound: CDP => dCDP. dCDP + Thioredoxin disulfide + H2O <=> Thioredoxin + CDP (R02024, EC 1.17.4.1). Catalysed by ribonucleoside-diphosphate reductase alpha chain: PYCH_15980.
6) dCDP <=> dCTP. ATP + dCDP <=> ADP + dCTP (R02326, EC 2.7.4.6). Catalysed by nucleoside-diphosphate kinase: PYCH_02770.
7) New starting compound: UDP => dUDP. Reaction R02018 (PYCH_15980), as in step 1 of module M00938.
8) dUDP <=> dUTP. Reaction R02331 (PYCH_02770), as in step 2 of module M00938.

## Further reactions
Uracil => UMP. UMP + Diphosphate <=> Uracil + 5-Phospho-alpha-D-ribose 1-diphosphate (R00966, EC 2.4.2.9). Catalysed by uracil phosphoribosyltransferase: PYCH_09820.
UMP => Uracil. UMP + Orthophosphate <=> Uracil + D-Ribose 1,5-bisphosphate (R10838, EC 2.4.2.57). Catalysed by AMP phosphorylase: PYCH_04830.
dUMP => dUDP. ATP + dUMP <=> ADP + dUDP (R02098, EC 2.7.4.9). Catalysed by dTMP kinase: PYCH_02210.
dTTP => dTMP. dTTP + H2O <=> dTMP + Diphosphate (R11323, EC 3.6.1.-). Catalysed by nucleoside triphosphate pyrophosphatase: PYCH_12980.
UTP => UMP. UTP + H2O <=> UMP + Diphosphate (R00662, EC 3.6.1.-). Catalysed by nucleoside triphosphate pyrophosphatase: PYCH_12980.
UTP => dUTP. UTP + Formate <=> dUTP + CO2 + H2O (R11635, EC 1.1.98.6). Catalysed by ribonucleoside-triphosphate reductase (formate): PYCH_17470.
CTP => CMP. CTP + H2O <=> CMP + Diphosphate (R00515, EC 3.6.1.-). Catalysed by nucleoside triphosphate pyrophosphatase: PYCH_12980.
CMP <=> CDP. ATP + CMP <=> ADP + CDP (R00512, EC 2.7.4.25). Catalysed by CMP/dCMP kinase: PYCH_05270.
CMP => Cytosine. CMP + Orthophosphate <=> Cytosine + D-Ribose 1,5-bisphosphate (R10837, EC 2.4.2.57). Catalysed by AMP phosphorylase: PYCH_04830.
dCMP => dUMP. dCMP + H2O <=> dUMP + Ammonia (R01663, EC 3.5.4.12). Catalysed by dCMP deaminase: PYCH_04920.
dCMP <=> dCDP. ATP + dCMP <=> ADP + dCDP (R01665, EC 2.7.4.25). Catalysed by CMP/dCMP kinase: PYCH_05270.
2'-Deoxy-5-hydroxymethylcytidine-5'-diphosphate => 2'-Deoxy-5-hydroxymethylcytidine-5'-triphosphate. 2'-Deoxy-5-hydroxymethylcytidine-5'-diphosphate + ATP <=> 2'-Deoxy-5-hydroxymethylcytidine-5'-triphosphate + ADP (R00139, EC 2.7.4.6). Catalysed by nucleoside-diphosphate kinase: PYCH_02770.
dCTP => dUTP. dCTP + H2O <=> dUTP + Ammonia (R02325, EC 3.5.4.13). Catalysed by dCTP deaminase: PYCH_18220.
CTP => dCTP. CTP + Formate <=> dCTP + CO2 + H2O (R11636, EC 1.1.98.6). Catalysed by ribonucleoside-triphosphate reductase (formate): PYCH_17470.

## Modules complete in this genome
Pyrimidine ribonucleotide biosynthesis, UMP => UDP/UTP,CDP/CTP (M00052)
Pentose bisphosphate pathway (nucleoside degradation), archaea, nucleoside/NMP => 3-PGA/glycerone phosphate (M00968)
